# Toll-like receptor signaling pathway - Zerene cesonia (dogface butterfly)
KEGG pathway zce04620
Organism: Zerene cesonia (dogface butterfly) (Eukaryotes > Animals > Insects > Lepidoptera)
Projected from a reference pathway through KEGG orthologs, so not all of it need apply to this organism.
Class: Organismal Systems > Immune system

## Interactions and regulation (reference wiring, genes placed by orthology)
Key: -> activation, -| inhibition, => induced expression, =| repressed expression, --- binding, -+- dissociation, ..> indirect effect, -/- lost interaction, ... state change.
RhoL/Mtl/119832712 [RAC1] -> Pi3K92E/Pi3K21B
Pi3K92E/Pi3K21B -> 119832809 [AKT]/119832980 [AKT] (indirect effect)
119832809 [AKT]/119832980 [AKT] -> Rel (indirect effect)
Myd88 -> Fadd; the complex of pll + 119840375 [IRAK4]
Fadd -> Dredd
the complex of pll + 119840375 [IRAK4] -> 119833545 [TRAF6]
119833545 [TRAF6] -> 119840187 [MAP3K7]
119840187 [MAP3K7] -> lic; Mkk4/hep (phosphorylation)
Mkk4/hep phosphorylates bsk
bsk phosphorylates Jra
lic phosphorylates P38mapk
P38mapk -> Jra
Myd88 -> 119833545 [TRAF6]
tab1 --- Tab2; 119840187 [MAP3K7]
cact/119834712 [NFKBIA] -| Rel
119833545 [TRAF6] -> 119840187 [MAP3K7]
Dsor1 phosphorylates rl
rl -> Jra
Myd88 -> pll
119840375 [IRAK4] --- 119833545 [TRAF6]
119840375 [IRAK4] -> pll (phosphorylation)

## Genes
RhoL (119830285): ras-like GTP-binding protein RhoL [K04392]
119832712: ras-related protein Rac1 [K04392]
Mtl (119839500): ras-related C3 botulinum toxin substrate 1 [K04392]
Pi3K92E (119834797): phosphatidylinositol 4,5-bisphosphate 3-kinase catalytic subunit delta isoform [K00922; EC 2.7.1.153]
Pi3K21B (119834537): phosphatidylinositol 3-kinase regulatory subunit gamma [K02649]
119832809: RAC serine/threonine-protein kinase-like [K04456; EC 2.7.11.1]
119832980: RAC serine/threonine-protein kinase-like [K04456; EC 2.7.11.1]
119837397: toll-interacting protein-like [K05402]
Myd88 (119835194): myeloid differentiation primary response protein MyD88 [K04729]
Fadd (119831035): fas-associated death domain protein [K02373]
Dredd (119835017): caspase-8 [K04398; EC 3.4.22.61]
119840375: interleukin-1 receptor-associated kinase 4-like isoform X1 [K04733; EC 2.7.11.1]
pll (119837801): serine/threonine-protein kinase pelle [K04730; EC 2.7.11.1]
119833545: TNF receptor-associated factor 6-like [K03175; EC 2.3.2.27]
tab1 (119837940): TGF-beta-activated kinase 1 and MAP3K7-binding protein 1-like [K04403]
Tab2 (119839883): uncharacterized protein LOC119839883 isoform X1 [K04404]
119840187: mitogen-activated protein kinase kinase kinase 7-like [K04427; EC 2.7.11.25]
119834712: NF-kappa-B inhibitor cactus-like [K04734]
cact (119834713): NF-kappa-B inhibitor cactus-like [K04734]
Rel (119840577): nuclear factor NF-kappa-B p100 subunit [K02580]
Dsor1 (119839600): dual specificity mitogen-activated protein kinase kinase dSOR1 [K04368; EC 2.7.12.2]
rl (119835138): mitogen-activated protein kinase 1 [K04371; EC 2.7.11.24]
lic (119832133): dual specificity mitogen-activated protein kinase kinase 6 [K04432; EC 2.7.12.2]
Mkk4 (119832720): dual specificity mitogen-activated protein kinase kinase 4-like [K04430; EC 2.7.12.2]
hep (119830012): dual specificity mitogen-activated protein kinase kinase 7-like isoform X1 [K04431; EC 2.7.12.2]
P38mapk (119829487): mitogen-activated protein kinase p38b-like isoform X1 [K04441; EC 2.7.11.24]
bsk (119840146): stress-activated protein kinase JNK [K04440; EC 2.7.11.24]
Jra (119832097): transcription factor jun-D [K04448]
IKKepsilon (119831974): inhibitor of nuclear factor kappa-B kinase subunit epsilon [K05410; EC 2.7.11.10]
